Organism: Solanum tuberosum
Source: MapMan bin assignment (Mercator4 v7, UniTato)

Subgroup 1 (2):
Soltu.DM.01G034570 Soltu.DM.05G019830

Subgroup 2 (6):
LOC102590278, Soltu.DM.02G009880, Soltu.DM.02G031830, Soltu.DM.04G000930, Soltu.DM.05G006160, Soltu.DM.06G026040

7 (4):
Soltu.DM.02G019860, Soltu.DM.10G000400, Soltu.DM.03G002870, Soltu.DM.12G023220

6 (2):
Soltu.DM.03G019230 Soltu.DM.06G027560

4 (1):
- Soltu.DM.02G016680

8 (1):
- Soltu.DM.06G031390

5 (2):
Soltu.DM.07G028050, Soltu.DM.10G000790

1 (1):
Soltu.DM.04G036350

MapMan bin: 28 > 3 > 2
Identifier: 28.3.2
Parent bin: Plant reproduction > embryogenesis
Child terms with annotated genes: 28 > 3 > 2 > 3 (2); 28 > 3 > 2 > 2 (6); 28 > 3 > 2 > 7 (4); 28 > 3 > 2 > 6 (2); 28 > 3 > 2 > 4 (1); 28 > 3 > 2 > 8 (1); 28 > 3 > 2 > 5 (2); 28 > 3 > 2 > 1 (1)
